Phospholipid biosynthesis in Ureaplasma parvum serovar 3 ATCC 700970

Genome GCF_000006625.1 (Mycoplasmota); 3 of 8 orthologous groups present.

- PlsC, 1-acyl-sn-glycerol-3-phosphate acyltransferase (COG0204; EC 2.3.1.51): UU_RS01815 (WP_006688748.1, 264 aa)
- Cls, Phosphatidylserine/phosphatidylglycerophosphate/cardiolipin synthase (COG1502; EC 2.7.8.8): UU_RS03140 (WP_006688738.1, 532 aa)
- PgsA, Phosphatidylglycerophosphate synthase (COG0558; EC 2.7.8.5): UU_RS01915 (WP_006688703.1, 215 aa)
Not found in this genome: PlsB (COG2937), CdsA (COG0575), Psd (COG0688), PgpA (COG1267), PgpB (COG0671)
